One subsystem of Dekkera_bruxellensis (Yeast-Species-GEMs, models), a genome-scale metabolic model of Brettanomyces bruxellensis: 21 reactions and 20 genes.

- ATP + L-cysteine + L-glutamate -> ADP + H+ + L-gamma-glutamyl-L-cysteine + phosphate in the cytoplasm. gamma-glutamylcysteine synthetase (EC 6.3.2.2), encoded by Dekkera_bruxellensis@Seq_1863. KEGG R00894; MetaNetX MNXR100074.
- ATP + L-gamma-glutamyl-L-cysteine + L-glycine -> ADP + glutathione + H+ + phosphate in the cytoplasm. glutathione synthetase (EC 6.3.2.3), encoded by A0A3F2XYA1_DEKBR. KEGG R00497; MetaNetX MNXR100450.
- glutathione + L-alanine -> L-cysteinylglycine + L-gamma-glutamyl-L-alanine in the cytoplasm. g-glutamyltransferase (EC 2.3.2.2, 3.4.19.13), encoded by A0A3F2Y1S3_DEKBR. MetaNetX MNXR100451.
- 2 glutathione + hydrogen peroxide <-> glutathione disulfide + 2 H2O in the cytoplasm. glutathione peridoxase (EC 1.11.1.15, 1.11.1.9), encoded by A0A3F2Y0N9_DEKBR or HYR1. KEGG R00274; MetaNetX MNXR100446.
- glutathione disulfide + H+ + NADPH -> 2 glutathione + NADP(+) in the cytoplasm. glutathione oxidoreductase (EC 1.8.1.7), encoded by A0A3F2Y7S9_DEKBR and Dekkera_bruxellensis@Seq_4051. KEGG R00115; MetaNetX MNXR100098.
- D-glucose 6-phosphate + NADP(+) -> 6-O-phosphono-D-glucono-1,5-lactone + H+ + NADPH in the cytoplasm. glucose 6-phosphate dehydrogenase (EC 1.1.1.49), encoded by A0A3F2Y2X8_DEKBR. KEGG R00835; MetaNetX MNXR99907.
- isocitrate + NADP(+) -> 2-oxoglutarate + CO2 + NADPH in the cytoplasm. isocitrate dehydrogenase (NADP) (EC 1.1.1.42), encoded by A0A3F2Y9Z0_DEKBR or A0A3F2Y1S0_DEKBR. MetaNetX MNXR100781.
- 6-phospho-D-gluconate + NADP(+) -> CO2 + D-ribulose 5-phosphate + NADPH in the cytoplasm. phosphogluconate dehydrogenase (EC 1.1.1.44), encoded by A0A3F2Y549_DEKBR. KEGG R01528; MetaNetX MNXR100389.
- glutathione disulfide + H+ + NADPH -> 2 glutathione + NADP(+) in the mitochondrion. glutathione oxidoreductase (EC 1.8.1.7), encoded by A0A3F2XWZ6_DEKBR and Dekkera_bruxellensis@Seq_4051. KEGG R00115; MetaNetX MNXR100098.
- isocitrate + NADP(+) -> 2-oxoglutarate + CO2 + NADPH in the mitochondrion. isocitrate dehydrogenase (EC 1.1.1.42), encoded by A0A3F2Y9Z0_DEKBR or A0A3F2Y1S0_DEKBR. KEGG R00267; MetaNetX MNXR100781.
- isocitrate + NADP(+) -> 2-oxoglutarate + CO2 + NADPH in the peroxisome. isocitrate dehydrogenase (NADP+), peroxisomal (EC 1.1.1.42), encoded by A0A3F2Y9Z0_DEKBR or A0A3F2Y1S0_DEKBR. KEGG R00267; MetaNetX MNXR100781.
- H+ + ornithine -> CO2 + putrescine in the cytoplasm. ornithine decarboxylase (EC 4.1.1.17), encoded by A0A3F2Y2J4_DEKBR. MetaNetX MNXR102209.
- putrescine + S-adenosylmethioninamine -> 5'-S-methyl-5'-thioadenosine + H+ + spermidine in the cytoplasm. spermidine synthase (EC 2.5.1.16), encoded by A0A3F2Y5Z0_DEKBR. KEGG R01920; MetaNetX MNXR95860.
- S-adenosylmethioninamine + spermidine -> 5'-S-methyl-5'-thioadenosine + H+ + spermine in the cytoplasm. spermine synthase (EC 2.5.1.22), encoded by A0A3F2Y4J4_DEKBR. KEGG R02869; MetaNetX MNXR96042.
- ADP + TRX1 -> dADP + H2O + TRX1 disulphide in the cytoplasm. ribonucleotide reductase (EC 1.17.4.1), encoded by A0A3F2XX08_DEKBR or A0A3F2Y6Q5_DEKBR or A0A3F2Y8T2_DEKBR. KEGG R02017; MetaNetX MNXR104060.
- ADP + TRX1 -> dADP + H2O + TRX1 disulphide in the nucleus. ribonucleotide reductase (EC 1.17.4.1), encoded by A0A3F2XX08_DEKBR or A0A3F2Y6Q5_DEKBR or A0A3F2Y8T2_DEKBR. KEGG R02017; MetaNetX MNXR104060.
- CDP + TRX1 -> dCDP + H2O + TRX1 disulphide in the cytoplasm. ribonucleotide reductase (EC 1.17.4.1), encoded by A0A3F2XX08_DEKBR or A0A3F2Y6Q5_DEKBR or A0A3F2Y8T2_DEKBR. KEGG R02024; MetaNetX MNXR104064.
- CDP + TRX1 -> dCDP + H2O + TRX1 disulphide in the nucleus. ribonucleotide reductase (EC 1.17.4.1), encoded by A0A3F2XX08_DEKBR or A0A3F2Y6Q5_DEKBR or A0A3F2Y8T2_DEKBR. KEGG R02024; MetaNetX MNXR104064.
- GDP + TRX1 -> dGDP + H2O + TRX1 disulphide in the cytoplasm. ribonucleotide reductase (EC 1.17.4.1), encoded by A0A3F2XX08_DEKBR or A0A3F2Y6Q5_DEKBR or A0A3F2Y8T2_DEKBR. KEGG R02019; MetaNetX MNXR104062.
- GDP + TRX1 -> dGDP + H2O + TRX1 disulphide in the nucleus. ribonucleotide reductase (EC 1.17.4.1), encoded by A0A3F2XX08_DEKBR or A0A3F2Y6Q5_DEKBR or A0A3F2Y8T2_DEKBR. KEGG R02019; MetaNetX MNXR104062.
- H+ + NADPH + TRX1 disulphide -> NADP(+) + TRX1 in the mitochondrion. thioredoxin reductase (NADPH) (EC 1.8.1.7, 1.8.1.9), encoded by (A0A3F2Y1W1_DEKBR and A0A3F2Y6J9_DEKBR) or (A0A3F2Y1W1_DEKBR and Dekkera_bruxellensis@Seq_4051). KEGG R02016; MetaNetX MNXR104766.

Subsystem: Glutathione metabolism